Glycerophospholipid metabolism in Dyella japonica UNC79MFTsu3 2
Subsystem of EMBL GEMs Dyella japonica UNC79MFTsu3 2, a genome-scale metabolic model of Dyella japonica UNC79MFTsu3 2. It holds 147 reactions and 21 genes.
The model file names no subsystems; reactions are grouped by the subsystem or pathway that their identifiers have in BiGG, VMH, KEGG or MetaCyc, so a group may be only a fragment of its pathway.

- 2-Acyl-sn-glycero-3-phosphoethanolamine (n-C12:0) + ATP + Dodecanoate (n-C12:0) -> AMP + Phosphatidylethanolamine (didodecanoyl, n-C12:0) + Diphosphate in the cytosol. 2-acyl-glycerophospho-ethanolamine acyltransferase (n-C12:0), encoded by WP_026635329.1.
- 2-Acyl-sn-glycero-3-phosphoethanolamine (n-C14:0) + ATP + Tetradecanoate (n-C14:0) -> AMP + Phosphatidylethanolamine (ditetradecanoyl, n-C14:0) + Diphosphate in the cytosol. 2-acyl-glycerophospho-ethanolamine acyltransferase (n-C14:0), encoded by WP_026635329.1.
- 2-Acyl-sn-glycero-3-phosphoethanolamine (n-C14:1) + ATP + Tetradecenoate (n-C14:1) -> AMP + Phosphatidylethanolamine (ditetradec-7-enoyl, n-C14:1) + Diphosphate in the cytosol. 2-acyl-glycerophospho-ethanolamine acyltransferase (n-C14:1), encoded by WP_026635329.1.
- 2-Acyl-sn-glycero-3-phosphoethanolamine (n-C16:1) + ATP + Hexadecenoate (n-C16:1) -> AMP + Phosphatidylethanolamine (dihexadec-9enoyl, n-C16:1) + Diphosphate in the cytosol. 2-acyl-glycerophospho-ethanolamine acyltransferase (n-C16:1), encoded by WP_026635329.1.
- 2-Acyl-sn-glycero-3-phosphoethanolamine (n-C18:1) + ATP + Octadecenoate (n-C18:1) -> AMP + Phosphatidylethanolamine (dioctadec-11-enoyl, n-C18:1) + Diphosphate in the cytosol. 2-acyl-glycerophospho-ethanolamine acyltransferase (n-C18:1), encoded by WP_026635329.1.
- 2-Acyl-sn-glycero-3-phosphoglycerol (n-C12:0) + ATP + Dodecanoate (n-C12:0) -> AMP + Phosphatidylglycerol (didodecanoyl, n-C12:0) + Diphosphate in the cytosol. 2-acyl-glycerophospho-glycerol acyltransferase (n-C12:0), encoded by WP_026635329.1.
- 2-Acyl-sn-glycero-3-phosphoglycerol (n-C14:0) + ATP + Tetradecanoate (n-C14:0) -> AMP + Phosphatidylglycerol (ditetradecanoyl, n-C14:0) + Diphosphate in the cytosol. 2-acyl-glycerophospho-glycerol acyltransferase (n-C14:0), encoded by WP_026635329.1.
- 2-Acyl-sn-glycero-3-phosphoglycerol (n-C14:1) + ATP + Tetradecenoate (n-C14:1) -> AMP + Phosphatidylglycerol (ditetradec-7-enoyl, n-C14:1) + Diphosphate in the cytosol. 2-acyl-glycerophospho-glycerol acyltransferase (n-C14:1), encoded by WP_026635329.1.
- 2-Acyl-sn-glycero-3-phosphoglycerol (n-C16:1) + ATP + Hexadecenoate (n-C16:1) -> AMP + Phosphatidylglycerol (dihexadec-9-enoyl, n-C16:1) + Diphosphate in the cytosol. 2-acyl-glycerophospho-glycerol acyltransferase (n-C16:1), encoded by WP_026635329.1.
- 2-Acyl-sn-glycero-3-phosphoglycerol (n-C18:1) + ATP + Octadecenoate (n-C18:1) -> AMP + Phosphatidylglycerol (dioctadec-11-enoyl, n-C18:1) + Diphosphate in the cytosol. 2-acyl-glycerophospho-glycerol acyltransferase (n-C18:1), encoded by WP_026635329.1.
- Dihydroxyacetone phosphate + H+ + NADPH -> Glycerol 3-phosphate + NADP+ in the cytosol. Glycerol-3-phosphate dehydrogenase (NADP) (EC 1.1.1.94), encoded by WP_026635438.1.
- Dodecanoyl-ACP (n-C12:0ACP) + Glycerol 3-phosphate -> 1-dodecanoyl-sn-glycerol 3-phosphate + Acyl carrier protein in the cytosol. Glycerol-3-phosphate acyltransferase (C12:0) (EC 2.3.1.15), encoded by WP_081805145.1.
- 1-dodecanoyl-sn-glycerol 3-phosphate + Dodecanoyl-ACP (n-C12:0ACP) -> Acyl carrier protein + 1,2-didodecanoyl-sn-glycerol 3-phosphate in the cytosol. 1-tetradecanoyl-sn-glycerol 3-phosphate O-acyltransferase (n-C12:0) (EC 2.3.1.51), encoded by WP_026634649.1.
- CTP + H+ + 1,2-didodecanoyl-sn-glycerol 3-phosphate -> CDP-1,2-didodecanoylglycerol + Diphosphate in the cytosol. CDP-diacylglycerol synthetase (n-C12:0) (EC 2.7.7.41), encoded by WP_026635886.1.
- CDP-1,2-didodecanoylglycerol + Glycerol 3-phosphate -> CMP + H+ + Phosphatidylglycerophosphate (didodecanoyl, n-C12:0) in the cytosol. Phosphatidylglycerol synthase (n-C12:0) (EC 2.7.8.5), encoded by WP_026636505.1 or WP_026636804.1.
- H2O + Phosphatidylglycerophosphate (didodecanoyl, n-C12:0) -> Phosphatidylglycerol (didodecanoyl, n-C12:0) + Phosphate in the cytosol. Phosphatidylglycerol phosphate phosphatase (n-C14:0) (EC 3.1.3.27), encoded by WP_026633158.1 or WP_026633594.1.
- CDP-1,2-didodecanoylglycerol + L-Serine -> CMP + H+ + Phosphatidylserine (didodecanoyl, n-C12:0) in the cytosol. Phosphatidylserine syntase (n-C12:0) (EC 2.7.8.8), encoded by WP_026633570.1.
- H+ + Phosphatidylserine (didodecanoyl, n-C12:0) -> CO2 + Phosphatidylethanolamine (didodecanoyl, n-C12:0) in the cytosol. Phosphatidylserine decarboxylase (n-C12:0) (EC 4.1.1.65), encoded by WP_026633139.1.
- H2O + 1,2-didodecanoyl-sn-glycerol 3-phosphate -> 1,2-Diacyl-sn-glycerol (didodecanoyl, n-C12:0) + Phosphate in the cytosol. Phosphatidate phosphatase (n-C12:0), encoded by WP_026633158.1.
- 1,2-Diacyl-sn-glycerol (didodecanoyl, n-C12:0) + ATP -> ADP + H+ + 1,2-didodecanoyl-sn-glycerol 3-phosphate in the cytosol. Diacylglycerol kinase (n-C12:0), encoded by WP_026633500.1.
- Glycerol 3-phosphate + Myristoyl-ACP (n-C14:0ACP) -> 1-tetradecanoyl-sn-glycerol 3-phosphate + Acyl carrier protein in the cytosol. Glycerol-3-phosphate acyltransferase (C14:0) (EC 2.3.1.15), no gene assigned.
- 1-tetradecanoyl-sn-glycerol 3-phosphate + Myristoyl-ACP (n-C14:0ACP) -> Acyl carrier protein + 1,2-ditetradecanoyl-sn-glycerol 3-phosphate in the cytosol. 1-tetradecanoyl-sn-glycerol 3-phosphate O-acyltransferase (n-C14:0) (EC 2.3.1.51), encoded by WP_026634649.1.
- CTP + H+ + 1,2-ditetradecanoyl-sn-glycerol 3-phosphate -> CDP-1,2-ditetradecanoylglycerol + Diphosphate in the cytosol. CDP-diacylglycerol synthetase (n-C14:0) (EC 2.7.7.41), encoded by WP_026635886.1.
- CDP-1,2-ditetradecanoylglycerol + Glycerol 3-phosphate -> CMP + H+ + Phosphatidylglycerophosphate (ditetradecanoyl, n-C14:0) in the cytosol. Phosphatidylglycerol synthase (n-C14:0), encoded by WP_026636505.1 or WP_026636804.1.
- H2O + Phosphatidylglycerophosphate (ditetradecanoyl, n-C14:0) -> Phosphatidylglycerol (ditetradecanoyl, n-C14:0) + Phosphate in the cytosol. Phosphatidylglycerol phosphate phosphatase (n-C14:0), encoded by WP_026633158.1 or WP_026633594.1.
- CDP-1,2-ditetradecanoylglycerol + L-Serine -> CMP + H+ + Phosphatidylserine (ditetradecanoyl, n-C14:0) in the cytosol. Phosphatidylserine syntase (n-C14:0), no gene assigned.
- H+ + Phosphatidylserine (ditetradecanoyl, n-C14:0) -> CO2 + Phosphatidylethanolamine (ditetradecanoyl, n-C14:0) in the cytosol. Phosphatidylserine decarboxylase (n-C14:0), no gene assigned.
- H2O + 1,2-ditetradecanoyl-sn-glycerol 3-phosphate -> 1,2-Diacyl-sn-glycerol (ditetradecanoyl, n-C14:0) + Phosphate in the cytosol. Phosphatidate phosphatase (n-C14:0), encoded by WP_026633158.1.
- 1,2-Diacyl-sn-glycerol (ditetradecanoyl, n-C14:0) + ATP -> ADP + H+ + 1,2-ditetradecanoyl-sn-glycerol 3-phosphate in the cytosol. Diacylglycerol kinase (n-C14:0), encoded by WP_026633500.1.
- Glycerol 3-phosphate + Cis-tetradec-7-enoyl-[acyl-carrier protein] (n-C14:1) -> 1-tetradec-7-enoyl-sn-glycerol 3-phosphate + Acyl carrier protein in the cytosol. Glycerol-3-phosphate acyltransferase (C14:1) (EC 2.3.1.15), no gene assigned.
- 1-tetradec-7-enoyl-sn-glycerol 3-phosphate + Cis-tetradec-7-enoyl-[acyl-carrier protein] (n-C14:1) -> Acyl carrier protein + 1,2-ditetradec-7-enoyl-sn-glycerol 3-phosphate in the cytosol. 1-tetradec-7-enoyl-sn-glycerol 3-phosphate O-acyltransferase (n-C14:1) (EC 2.3.1.51), encoded by WP_026634649.1.
- CTP + H+ + 1,2-ditetradec-7-enoyl-sn-glycerol 3-phosphate -> CDP-1,2-ditetradec-7-enoylglycerol + Diphosphate in the cytosol. CDP-diacylglycerol synthetase (n-C14:1) (EC 2.7.7.41), encoded by WP_026635886.1.
- CDP-1,2-ditetradec-7-enoylglycerol + Glycerol 3-phosphate -> CMP + H+ + Phosphatidylglycerophosphate (ditetradec-7-enoyl, n-C14:1) in the cytosol. Phosphatidylglycerol synthase (n-C14:1), encoded by WP_026636505.1 or WP_026636804.1.
- H2O + Phosphatidylglycerophosphate (ditetradec-7-enoyl, n-C14:1) -> Phosphatidylglycerol (ditetradec-7-enoyl, n-C14:1) + Phosphate in the cytosol. Phosphatidylglycerol phosphate phosphatase (n-C14:1), encoded by WP_026633158.1 or WP_026633594.1.
- CDP-1,2-ditetradec-7-enoylglycerol + L-Serine -> CMP + H+ + Phosphatidylserine (ditetradec-7-enoyl, n-C14:1) in the cytosol. Phosphatidylserine syntase (n-C14:1), no gene assigned.
- H+ + Phosphatidylserine (ditetradec-7-enoyl, n-C14:1) -> CO2 + Phosphatidylethanolamine (ditetradec-7-enoyl, n-C14:1) in the cytosol. Phosphatidylserine decarboxylase (n-C14:1), no gene assigned.
- H2O + 1,2-ditetradec-7-enoyl-sn-glycerol 3-phosphate -> 1,2-Diacyl-sn-glycerol (ditetradec-7-enoyl, n-C14:1) + Phosphate in the cytosol. Phosphatidate phosphatase (n-C14:1), encoded by WP_026633158.1.
- 1,2-Diacyl-sn-glycerol (ditetradec-7-enoyl, n-C14:1) + ATP -> ADP + H+ + 1,2-ditetradec-7-enoyl-sn-glycerol 3-phosphate in the cytosol. Diacylglycerol kinase (n-C14:1), encoded by WP_026633500.1.
- Glycerol 3-phosphate + Palmitoyl-ACP (n-C16:0ACP) -> 1-hexadecanoyl-sn-glycerol 3-phosphate + Acyl carrier protein in the cytosol. Glycerol-3-phosphate acyltransferase (C16:0) (EC 2.3.1.15), encoded by WP_081805145.1.
- 1-hexadecanoyl-sn-glycerol 3-phosphate + Palmitoyl-ACP (n-C16:0ACP) -> Acyl carrier protein + 1,2-dihexadecanoyl-sn-glycerol 3-phosphate in the cytosol. 1-hexadecanoyl-sn-glycerol 3-phosphate O-acyltransferase (n-C16:0) (EC 2.3.1.51), encoded by WP_026634649.1.
- CTP + H+ + 1,2-dihexadecanoyl-sn-glycerol 3-phosphate -> CDP-1,2-dihexadecanoylglycerol + Diphosphate in the cytosol. CDP-diacylglycerol synthetase (n-C16:0) (EC 2.7.7.41), encoded by WP_026635886.1.
- CDP-1,2-dihexadecanoylglycerol + Myo-Inositol -> CMP + H+ + Phosphatidyl 1D myo inositol in the cytosol. CDPPT160, no gene assigned.
- CDP-1,2-dihexadecanoylglycerol + Glycerol 3-phosphate -> CMP + H+ + Phosphatidylglycerophosphate (dihexadecanoyl, n-C16:0) in the cytosol. Phosphatidylglycerol synthase (n-C16:0) (EC 2.7.8.5), encoded by WP_026636505.1 or WP_026636804.1.
- H2O + Phosphatidylglycerophosphate (dihexadecanoyl, n-C16:0) -> Phosphatidylglycerol (dihexadecanoyl, n-C16:0) + Phosphate in the cytosol. Phosphatidylglycerol phosphate phosphatase (n-C16:0) (EC 3.1.3.27), encoded by WP_026633158.1 or WP_026633594.1.
- CDP-1,2-dihexadecanoylglycerol + L-Serine -> CMP + H+ + Phosphatidylserine (dihexadecanoyl, n-C16:0) in the cytosol. Phosphatidylserine syntase (n-C16:0) (EC 2.7.8.8), encoded by WP_026633570.1.
- H+ + Phosphatidylserine (dihexadecanoyl, n-C16:0) -> CO2 + Phosphatidylethanolamine (dihexadecanoyl, n-C16:0) in the cytosol. Phosphatidylserine decarboxylase (n-C16:0) (EC 4.1.1.65), encoded by WP_026633139.1.
- H2O + 1,2-dihexadecanoyl-sn-glycerol 3-phosphate -> 1,2-Diacyl-sn-glycerol (dihexadecanoyl, n-C16:0) + Phosphate in the cytosol. Phosphatidate phosphatase (n-C16:0) (EC 3.1.3.4), encoded by WP_026633158.1 or WP_035322378.1.
- 1,2-Diacyl-sn-glycerol (dihexadecanoyl, n-C16:0) + ATP -> ADP + H+ + 1,2-dihexadecanoyl-sn-glycerol 3-phosphate in the cytosol. Diacylglycerol kinase (n-C16:0) (EC 2.7.1.107), encoded by WP_026633351.1 or WP_026633500.1.
- Glycerol 3-phosphate + Cis-hexadec-9-enoyl-[acyl-carrier protein] (n-C16:1) -> 1-hexadec-9-enoyl-sn-glycerol 3-phosphate + Acyl carrier protein in the cytosol. Glycerol-3-phosphate acyltransferase (C16:1) (EC 2.3.1.15), encoded by WP_081805145.1.
- 1-hexadec-9-enoyl-sn-glycerol 3-phosphate + Cis-hexadec-9-enoyl-[acyl-carrier protein] (n-C16:1) -> Acyl carrier protein + 1,2-dihexadec-9-enoyl-sn-glycerol 3-phosphate in the cytosol. 1-hexadec-7-enoyl-sn-glycerol 3-phosphate O-acyltransferase (n-C16:1) (EC 2.3.1.51), encoded by WP_026634649.1.
- CTP + H+ + 1,2-dihexadec-9-enoyl-sn-glycerol 3-phosphate -> CDP-1,2-dihexadec-9-enoylglycerol + Diphosphate in the cytosol. CDP-diacylglycerol synthetase (n-C16:1) (EC 2.7.7.41), encoded by WP_026635886.1.
- CDP-1,2-dihexadec-9-enoylglycerol + Glycerol 3-phosphate -> CMP + H+ + Phosphatidylglycerophosphate (dihexadec-9-enoyl, n-C16:1) in the cytosol. Phosphatidylglycerol synthase (n-C16:1) (EC 2.7.8.5), encoded by WP_026636505.1 or WP_026636804.1.
- H2O + Phosphatidylglycerophosphate (dihexadec-9-enoyl, n-C16:1) -> Phosphatidylglycerol (dihexadec-9-enoyl, n-C16:1) + Phosphate in the cytosol. Phosphatidylglycerol phosphate phosphatase (n-C16:1) (EC 3.1.3.27), encoded by WP_026633158.1 or WP_026633594.1.
- CDP-1,2-dihexadec-9-enoylglycerol + L-Serine -> CMP + H+ + Phosphatidylserine (dihexadec-9-enoyl, n-C16:1) in the cytosol. Phosphatidylserine syntase (n-C16:1) (EC 2.7.8.8), encoded by WP_026633570.1.
- H+ + Phosphatidylserine (dihexadec-9-enoyl, n-C16:1) -> CO2 + Phosphatidylethanolamine (dihexadec-9enoyl, n-C16:1) in the cytosol. Phosphatidylserine decarboxylase (n-C16:1) (EC 4.1.1.65), encoded by WP_026633139.1.
- H2O + 1,2-dihexadec-9-enoyl-sn-glycerol 3-phosphate -> 1,2-Diacyl-sn-glycerol (dihexadec-9-enoyl, n-C16:1) + Phosphate in the cytosol. Phosphatidate phosphatase (n-C16:1), encoded by WP_026633158.1.
- 1,2-Diacyl-sn-glycerol (dihexadec-9-enoyl, n-C16:1) + ATP -> ADP + H+ + 1,2-dihexadec-9-enoyl-sn-glycerol 3-phosphate in the cytosol. Diacylglycerol kinase (n-C16:1), encoded by WP_026633500.1.
- Glycerol 3-phosphate + Octadecanoyl-ACP (n-C18:0ACP) -> 1-octadecanoyl-sn-glycerol 3-phosphate + Acyl carrier protein in the cytosol. Glycerol-3-phosphate acyltransferase (C18:0) (EC 2.3.1.15), encoded by WP_081805145.1.
- 1-octadecanoyl-sn-glycerol 3-phosphate + Octadecanoyl-ACP (n-C18:0ACP) -> Acyl carrier protein + 1,2-dioctadecanoyl-sn-glycerol 3-phosphate in the cytosol. 1-octadecanoyl-sn-glycerol 3-phosphate O-acyltransferase (n-C18:0) (EC 2.3.1.51), encoded by WP_026634649.1.
- CTP + H+ + 1,2-dioctadecanoyl-sn-glycerol 3-phosphate -> CDP-1,2-dioctadecanoylglycerol + Diphosphate in the cytosol. CDP-diacylglycerol synthetase (n-C18:0) (EC 2.7.7.41), encoded by WP_026635886.1.
- CDP-1,2-dioctadecanoylglycerol + Glycerol 3-phosphate -> CMP + H+ + Phosphatidylglycerophosphate (dioctadecanoyl, n-C18:0) in the cytosol. Phosphatidylglycerol synthase (n-C18:0) (EC 2.7.8.5), encoded by WP_026636505.1 or WP_026636804.1.
- H2O + Phosphatidylglycerophosphate (dioctadecanoyl, n-C18:0) -> Phosphatidylglycerol (dioctadecanoyl, n-C18:0) + Phosphate in the cytosol. Phosphatidylglycerol phosphate phosphatase (n-C18:0) (EC 3.1.3.27), encoded by WP_026633158.1 or WP_026633594.1.
- CDP-1,2-dioctadecanoylglycerol + L-Serine -> CMP + H+ + Phosphatidylserine (dioctadecanoyl, n-C18:0) in the cytosol. Phosphatidylserine syntase (n-C18:0) (EC 2.7.8.8), encoded by WP_026633570.1.
- H+ + Phosphatidylserine (dioctadecanoyl, n-C18:0) -> CO2 + Phosphatidylethanolamine (dioctadecanoyl, n-C18:0) in the cytosol. Phosphatidylserine decarboxylase (n-C18:0) (EC 4.1.1.65), encoded by WP_026633139.1.
- H2O + 1,2-dioctadecanoyl-sn-glycerol 3-phosphate -> 1,2-Diacyl-sn-glycerol (dioctadecanoyl, n-C18:0) + Phosphate in the cytosol. Phosphatidate phosphatase (n-C18:0), encoded by WP_026633158.1.
- 1,2-Diacyl-sn-glycerol (dioctadecanoyl, n-C18:0) + ATP -> ADP + H+ + 1,2-dioctadecanoyl-sn-glycerol 3-phosphate in the cytosol. Diacylglycerol kinase (n-C18:0), encoded by WP_026633500.1.
- Glycerol 3-phosphate + Cis-octadec-11-enoyl-[acyl-carrier protein] (n-C18:1) -> 1-octadec-11-enoyl-sn-glycerol 3-phosphate + Acyl carrier protein in the cytosol. Glycerol-3-phosphate acyltransferase (C18:1) (EC 2.3.1.15), encoded by WP_081805145.1.
- 1-octadec-11-enoyl-sn-glycerol 3-phosphate + Cis-octadec-11-enoyl-[acyl-carrier protein] (n-C18:1) -> Acyl carrier protein + 1,2-dioctadec-11-enoyl-sn-glycerol 3-phosphate in the cytosol. 1-octadec-7-enoyl-sn-glycerol 3-phosphate O-acyltransferase (n-C18:1) (EC 2.3.1.51), encoded by WP_026634649.1.
- CTP + H+ + 1,2-dioctadec-11-enoyl-sn-glycerol 3-phosphate -> CDP-1,2-dioctadec-11-enoylglycerol + Diphosphate in the cytosol. CDP-diacylglycerol synthetase (n-C18:1) (EC 2.7.7.41), encoded by WP_026635886.1.
- CDP-1,2-dioctadec-11-enoylglycerol + Glycerol 3-phosphate -> CMP + H+ + Phosphatidylglycerophosphate (dioctadec-11-enoyl, n-C18:1) in the cytosol. Phosphatidylglycerol synthase (n-C18:1) (EC 2.7.8.5), encoded by WP_026636505.1 or WP_026636804.1.
- H2O + Phosphatidylglycerophosphate (dioctadec-11-enoyl, n-C18:1) -> Phosphatidylglycerol (dioctadec-11-enoyl, n-C18:1) + Phosphate in the cytosol. Phosphatidylglycerol phosphate phosphatase (n-C18:1) (EC 3.1.3.27), encoded by WP_026633158.1 or WP_026633594.1.
- CDP-1,2-dioctadec-11-enoylglycerol + L-Serine -> CMP + H+ + Phosphatidylserine (dioctadec-11-enoyl, n-C18:1) in the cytosol. Phosphatidylserine syntase (n-C18:1) (EC 2.7.8.8), encoded by WP_026633570.1.
- H+ + Phosphatidylserine (dioctadec-11-enoyl, n-C18:1) -> CO2 + Phosphatidylethanolamine (dioctadec-11-enoyl, n-C18:1) in the cytosol. Phosphatidylserine decarboxylase (n-C18:1) (EC 4.1.1.65), encoded by WP_026633139.1.
- H2O + 1,2-dioctadec-11-enoyl-sn-glycerol 3-phosphate -> 1,2-Diacyl-sn-glycerol (dioctadec-11-enoyl, n-C18:1) + Phosphate in the cytosol. Phosphatidate phosphatase (n-C18:1), encoded by WP_026633158.1.
- 1,2-Diacyl-sn-glycerol (dioctadec-11-enoyl, n-C18:1) + ATP -> ADP + H+ + 1,2-dioctadec-11-enoyl-sn-glycerol 3-phosphate in the cytosol. Diacylglycerol kinase (n-C18:1), encoded by WP_026633500.1.
- Glycerophosphoglycerol + H2O -> Glycerol + Glycerol 3-phosphate + H+ in the cytosol. Glycerophosphodiester phosphodiesterase (Glycerophosphoglycerol) (EC 3.1.4.46), encoded by WP_026636646.1 or WP_051548425.1 or WP_051548874.1.
- 2-Acyl-sn-glycero-3-phosphoethanolamine (n-C16:0) + H2O -> Sn-Glycero-3-phosphoethanolamine + H+ + Hexadecanoate (n-C16:0) in the cytosol. Lysophospholipase L2 (2-acylglycerophosphoethanolamine, n-C16:0) (EC 3.1.1.5), encoded by WP_051548722.1.
- Sn-Glycero-3-phosphoethanolamine + H2O -> Ethanolamine + Glycerol 3-phosphate + H+ in the cytosol. Glycerophosphodiester phosphodiesterase (Glycerophosphoethanolamine) (EC 3.1.4.46), encoded by WP_026633395.1 or WP_026636646.1 or WP_051548425.1 or WP_051548874.1.
- 2-Acyl-sn-glycero-3-phosphoethanolamine (n-C16:0) + ATP + Hexadecanoate (n-C16:0) -> AMP + Phosphatidylethanolamine (dihexadecanoyl, n-C16:0) + Diphosphate in the cytosol. 2-acyl-glycerophospho-ethanolamine acyltransferase (n-C16:0) (EC 2.3.1.40), encoded by WP_026635329.1.
- 2-Acyl-sn-glycero-3-phosphoglycerol (n-C16:0) + ATP + Hexadecanoate (n-C16:0) -> AMP + Phosphatidylglycerol (dihexadecanoyl, n-C16:0) + Diphosphate in the cytosol. 2-acyl-glycerophospho-glycerol acyltransferase (n-C16:0), encoded by WP_026635329.1.
- 2-Acyl-sn-glycero-3-phosphoethanolamine (n-C18:0) + H2O -> Sn-Glycero-3-phosphoethanolamine + H+ + Octadecanoate (n-C18:0) in the cytosol. Lysophospholipase L2 (2-acylglycerophosphoethanolamine, n-C18:0) (EC 3.1.1.5), encoded by WP_051548722.1.
- 2-Acyl-sn-glycero-3-phosphoethanolamine (n-C18:0) + ATP + Octadecanoate (n-C18:0) -> AMP + Phosphatidylethanolamine (dioctadecanoyl, n-C18:0) + Diphosphate in the cytosol. 2-acyl-glycerophospho-ethanolamine acyltransferase (n-C18:0) (EC 2.3.1.40), encoded by WP_026635329.1.
- 2-Acyl-sn-glycero-3-phosphoglycerol (n-C18:0) + ATP + Octadecanoate (n-C18:0) -> AMP + Phosphatidylglycerol (dioctadecanoyl, n-C18:0) + Diphosphate in the cytosol. 2-acyl-glycerophospho-glycerol acyltransferase (n-C18:0), encoded by WP_026635329.1.
- H2O + Phosphatidylglycerophosphate (didodecanoyl, n-C12:0) -> Phosphatidylglycerol (didodecanoyl, n-C12:0) + Phosphate in the periplasm. Phosphatidylglycerol phosphate phosphatase (periplasm, n-C14:0) (EC 3.1.3.27), encoded by WP_026633158.1 or WP_026633594.1.
- H2O + Phosphatidylglycerol (didodecanoyl, n-C12:0) -> 2-Acyl-sn-glycero-3-phosphoglycerol (n-C12:0) + Dodecanoate (n-C12:0) + H+ in the periplasm. Phospholipase A1 (phosphatidylglycerol, n-C12:0) (periplasm), encoded by WP_051549080.1.
- H2O + Phosphatidylglycerol (didodecanoyl, n-C12:0) -> 1-Acyl-sn-glycero-3-phosphoglycerol (n-C12:0) + Dodecanoate (n-C12:0) + H+ in the periplasm. Phospholipase A2 (phosphatidylglycerol, n-C12:0) (periplasm), encoded by WP_051549080.1.
- 1-Acyl-sn-glycero-3-phosphoglycerol (n-C12:0) + H2O -> Dodecanoate (n-C12:0) + Glycerophosphoglycerol + H+ in the periplasm. Lysophospholipase L1 (2-acylglycerophosphoglycerol, n-C12:0) (periplasm), encoded by WP_026633510.1.
- Glycerophosphoglycerol + H2O -> Glycerol + Glycerol 3-phosphate + H+ in the periplasm. Glycerophosphodiester phosphodiesterase (Glycerophosphoglycerol) (EC 3.1.4.46), no gene assigned.
- H2O + Phosphatidylglycerophosphate (ditetradecanoyl, n-C14:0) -> Phosphatidylglycerol (ditetradecanoyl, n-C14:0) + Phosphate in the periplasm. Phosphatidylglycerol phosphate phosphatase (periplasm, n-C14:0), encoded by WP_026633158.1 or WP_026633594.1.
- H2O + Phosphatidylglycerol (ditetradecanoyl, n-C14:0) -> 2-Acyl-sn-glycero-3-phosphoglycerol (n-C14:0) + H+ + Tetradecanoate (n-C14:0) in the periplasm. Phospholipase A1 (phosphatidylglycerol, n-C14:0) (periplasm), encoded by WP_051549080.1.
- H2O + Phosphatidylglycerol (ditetradecanoyl, n-C14:0) -> 1-Acyl-sn-glycero-3-phosphoglycerol (n-C14:0) + H+ + Tetradecanoate (n-C14:0) in the periplasm. Phospholipase A2 (phosphatidylglycerol, n-C14:0) (periplasm), encoded by WP_051549080.1.
- 1-Acyl-sn-glycero-3-phosphoglycerol (n-C14:0) + H2O -> Glycerophosphoglycerol + H+ + Tetradecanoate (n-C14:0) in the periplasm. Lysophospholipase L1 (2-acylglycerophosphoglycerol, n-C14:0) (periplasm), encoded by WP_026633510.1.
- H2O + Phosphatidylglycerophosphate (ditetradec-7-enoyl, n-C14:1) -> Phosphatidylglycerol (ditetradec-7-enoyl, n-C14:1) + Phosphate in the periplasm. Phosphatidylglycerol phosphate phosphatase (periplasm, n-C14:1), encoded by WP_026633158.1 or WP_026633594.1.
- H2O + Phosphatidylglycerol (ditetradec-7-enoyl, n-C14:1) -> 2-Acyl-sn-glycero-3-phosphoglycerol (n-C14:1) + H+ + Tetradecenoate (n-C14:1) in the periplasm. Phospholipase A1 (phosphatidylglycerol, n-C14:1) (periplasm), encoded by WP_051549080.1.
- H2O + Phosphatidylglycerol (ditetradec-7-enoyl, n-C14:1) -> 1-Acyl-sn-glycero-3-phosphoglycerol (n-C14:1) + H+ + Tetradecenoate (n-C14:1) in the periplasm. Phospholipase A2 (phosphatidylglycerol, n-C14:1) (periplasm), encoded by WP_051549080.1.
- 1-Acyl-sn-glycero-3-phosphoglycerol (n-C14:1) + H2O -> Glycerophosphoglycerol + H+ + Tetradecenoate (n-C14:1) in the periplasm. Lysophospholipase L1 (2-acylglycerophosphoglycerol, n-C14:1) (periplasm), encoded by WP_026633510.1.
- H2O + Phosphatidylglycerophosphate (dihexadecanoyl, n-C16:0) -> Phosphatidylglycerol (dihexadecanoyl, n-C16:0) + Phosphate in the periplasm. Phosphatidylglycerol phosphate phosphatase (periplasm, n-C16:0) (EC 3.1.3.27), encoded by WP_026633158.1 or WP_026633594.1.
- H2O + Phosphatidylglycerol (dihexadecanoyl, n-C16:0) -> 2-Acyl-sn-glycero-3-phosphoglycerol (n-C16:0) + H+ + Hexadecanoate (n-C16:0) in the periplasm. Phospholipase A1 (phosphatidylglycerol, n-C16:0) (periplasm), encoded by WP_051549080.1.
- H2O + Phosphatidylglycerol (dihexadecanoyl, n-C16:0) -> 1-Acyl-sn-glycero-3-phosphoglycerol (n-C16:0) + H+ + Hexadecanoate (n-C16:0) in the periplasm. Phospholipase A2 (phosphatidylglycerol, n-C16:0) (periplasm), encoded by WP_051549080.1.
- 1-Acyl-sn-glycero-3-phosphoglycerol (n-C16:0) + H2O -> Glycerophosphoglycerol + H+ + Hexadecanoate (n-C16:0) in the periplasm. Lysophospholipase L1 (2-acylglycerophosphoglycerol, n-C16:0) (periplasm), encoded by WP_026633510.1.
- H2O + Phosphatidylglycerophosphate (dihexadec-9-enoyl, n-C16:1) -> Phosphatidylglycerol (dihexadec-9-enoyl, n-C16:1) + Phosphate in the periplasm. Phosphatidylglycerol phosphate phosphatase (periplasm, n-C16:1) (EC 3.1.3.27), encoded by WP_026633158.1 or WP_026633594.1.
- H2O + Phosphatidylglycerol (dihexadec-9-enoyl, n-C16:1) -> 2-Acyl-sn-glycero-3-phosphoglycerol (n-C16:1) + H+ + Hexadecenoate (n-C16:1) in the periplasm. Phospholipase A1 (phosphatidylglycerol, n-C16:1) (periplasm), encoded by WP_051549080.1.
- H2O + Phosphatidylglycerol (dihexadec-9-enoyl, n-C16:1) -> 1-Acyl-sn-glycero-3-phosphoglycerol (n-C16:1) + H+ + Hexadecenoate (n-C16:1) in the periplasm. Phospholipase A2 (phosphatidylglycerol, n-C16:1) (periplasm), encoded by WP_051549080.1.
- 1-Acyl-sn-glycero-3-phosphoglycerol (n-C16:1) + H2O -> Glycerophosphoglycerol + H+ + Hexadecenoate (n-C16:1) in the periplasm. Lysophospholipase L1 (2-acylglycerophosphoglycerol, n-C16:1) (periplasm), encoded by WP_026633510.1.
- H2O + Phosphatidylglycerophosphate (dioctadecanoyl, n-C18:0) -> Phosphatidylglycerol (dioctadecanoyl, n-C18:0) + Phosphate in the periplasm. Phosphatidylglycerol phosphate phosphatase (periplasm, n-C18:0) (EC 3.1.3.27), encoded by WP_026633158.1 or WP_026633594.1.
- H2O + Phosphatidylglycerol (dioctadecanoyl, n-C18:0) -> 2-Acyl-sn-glycero-3-phosphoglycerol (n-C18:0) + H+ + Octadecanoate (n-C18:0) in the periplasm. Phospholipase A1 (phosphatidylglycerol, n-C18:0) (periplasm), encoded by WP_051549080.1.
- H2O + Phosphatidylglycerol (dioctadecanoyl, n-C18:0) -> 1-Acyl-sn-glycero-3-phosphoglycerol (n-C18:0) + H+ + Octadecanoate (n-C18:0) in the periplasm. Phospholipase A2 (phosphatidylglycerol, n-C18:0) (periplasm), encoded by WP_051549080.1.
- 1-Acyl-sn-glycero-3-phosphoglycerol (n-C18:0) + H2O -> Glycerophosphoglycerol + H+ + Octadecanoate (n-C18:0) in the periplasm. Lysophospholipase L1 (2-acylglycerophosphoglycerol, n-C18:0) (periplasm), encoded by WP_026633510.1.
- H2O + Phosphatidylglycerophosphate (dioctadec-11-enoyl, n-C18:1) -> Phosphatidylglycerol (dioctadec-11-enoyl, n-C18:1) + Phosphate in the periplasm. Phosphatidylglycerol phosphate phosphatase (periplasm, n-C18:1) (EC 3.1.3.27), encoded by WP_026633158.1 or WP_026633594.1.
- H2O + Phosphatidylglycerol (dioctadec-11-enoyl, n-C18:1) -> 2-Acyl-sn-glycero-3-phosphoglycerol (n-C18:1) + H+ + Octadecenoate (n-C18:1) in the periplasm. Phospholipase A1 (phosphatidylglycerol, n-C18:1) (periplasm), encoded by WP_051549080.1.
- H2O + Phosphatidylglycerol (dioctadec-11-enoyl, n-C18:1) -> 1-Acyl-sn-glycero-3-phosphoglycerol (n-C18:1) + H+ + Octadecenoate (n-C18:1) in the periplasm. Phospholipase A2 (phosphatidylglycerol, n-C18:1) (periplasm), encoded by WP_051549080.1.
- 1-Acyl-sn-glycero-3-phosphoglycerol (n-C18:1) + H2O -> Glycerophosphoglycerol + H+ + Octadecenoate (n-C18:1) in the periplasm. Lysophospholipase L1 (2-acylglycerophosphoglycerol, n-C18:1) (periplasm), encoded by WP_026633510.1.
- H2O + Phosphatidylethanolamine (didodecanoyl, n-C12:0) -> 2-Acyl-sn-glycero-3-phosphoethanolamine (n-C12:0) + Dodecanoate (n-C12:0) + H+ in the periplasm. Phospholipase A1 (phosphatidylethanolamine, n-C12:0) (periplasm), encoded by WP_051549080.1.
- H2O + Phosphatidylethanolamine (ditetradecanoyl, n-C14:0) -> 2-Acyl-sn-glycero-3-phosphoethanolamine (n-C14:0) + H+ + Tetradecanoate (n-C14:0) in the periplasm. Phospholipase A1 (phosphatidylethanolamine, n-C14:0) (periplasm), encoded by WP_051549080.1.
- H2O + Phosphatidylethanolamine (ditetradec-7-enoyl, n-C14:1) -> 2-Acyl-sn-glycero-3-phosphoethanolamine (n-C14:1) + H+ + Tetradecenoate (n-C14:1) in the periplasm. Phospholipase A1 (phosphatidylethanolamine, n-C14:1) (periplasm), encoded by WP_051549080.1.
- H2O + Phosphatidylethanolamine (dihexadecanoyl, n-C16:0) -> 2-Acyl-sn-glycero-3-phosphoethanolamine (n-C16:0) + H+ + Hexadecanoate (n-C16:0) in the periplasm. Phospholipase A1 (phosphatidylethanolamine, n-C16:0) (periplasm) (EC 3.1.1.32), encoded by WP_051549080.1.
- H2O + Phosphatidylethanolamine (dihexadec-9enoyl, n-C16:1) -> 2-Acyl-sn-glycero-3-phosphoethanolamine (n-C16:1) + H+ + Hexadecenoate (n-C16:1) in the periplasm. Phospholipase A1 (phosphatidylethanolamine, n-C16:1) (periplasm), encoded by WP_051549080.1.
- H2O + Phosphatidylethanolamine (dioctadecanoyl, n-C18:0) -> 2-Acyl-sn-glycero-3-phosphoethanolamine (n-C18:0) + H+ + Octadecanoate (n-C18:0) in the periplasm. Phospholipase A1 (phosphatidylethanolamine, n-C18:0) (periplasm) (EC 3.1.1.32), encoded by WP_051549080.1.
- H2O + Phosphatidylethanolamine (dioctadec-11-enoyl, n-C18:1) -> 2-Acyl-sn-glycero-3-phosphoethanolamine (n-C18:1) + H+ + Octadecenoate (n-C18:1) in the periplasm. Phospholipase A1 (phosphatidylethanolamine, n-C18:1) (periplasm), encoded by WP_051549080.1.
- H2O + 1,2-didodecanoyl-sn-glycerol 3-phosphate -> 1-dodecanoyl-sn-glycerol 3-phosphate + Dodecanoate (n-C12:0) + H+ in the periplasm. Phospholipase A2 (phosphatidate, n-C12:0) (periplasm) (EC 3.1.1.4), encoded by WP_051549080.1.
- 1-dodecanoyl-sn-glycerol 3-phosphate + H2O -> Dodecanoate (n-C12:0) + Glycerol 3-phosphate + H+ in the periplasm. Lysophospholipase L1 (2-acylglycerophosphotidate, n-C12:0) (periplasm) (EC 3.1.1.5), encoded by WP_026633510.1.
- H2O + 1,2-ditetradecanoyl-sn-glycerol 3-phosphate -> 1-tetradecanoyl-sn-glycerol 3-phosphate + H+ + Tetradecanoate (n-C14:0) in the periplasm. Phospholipase A2 (phosphatidate, n-C14:0) (periplasm) (EC 3.1.1.4), encoded by WP_051549080.1.
- 1-tetradecanoyl-sn-glycerol 3-phosphate + H2O -> Glycerol 3-phosphate + H+ + Tetradecanoate (n-C14:0) in the periplasm. Lysophospholipase L1 (2-acylglycerophosphotidate, n-C14:0) (periplasm) (EC 3.1.1.5), encoded by WP_026633510.1.
- H2O + 1,2-ditetradec-7-enoyl-sn-glycerol 3-phosphate -> 1-tetradec-7-enoyl-sn-glycerol 3-phosphate + H+ + Tetradecenoate (n-C14:1) in the periplasm. Phospholipase A2 (phosphatidate, n-C14:1) (periplasm) (EC 3.1.1.4), encoded by WP_051549080.1.
- 1-tetradec-7-enoyl-sn-glycerol 3-phosphate + H2O -> Glycerol 3-phosphate + H+ + Tetradecenoate (n-C14:1) in the periplasm. Lysophospholipase L1 (2-acylglycerophosphotidate, n-C14:1) (periplasm) (EC 3.1.1.5), encoded by WP_026633510.1.
- H2O + 1,2-dihexadecanoyl-sn-glycerol 3-phosphate -> 1-hexadecanoyl-sn-glycerol 3-phosphate + H+ + Hexadecanoate (n-C16:0) in the periplasm. Phospholipase A2 (phosphatidate, n-C16:0) (periplasm) (EC 3.1.1.4), encoded by WP_051549080.1.
- 1-hexadecanoyl-sn-glycerol 3-phosphate + H2O -> Glycerol 3-phosphate + H+ + Hexadecanoate (n-C16:0) in the periplasm. Lysophospholipase L1 (2-acylglycerophosphotidate, n-C16:0) (periplasm) (EC 3.1.1.5), encoded by WP_026633510.1.
- H2O + 1,2-dihexadec-9-enoyl-sn-glycerol 3-phosphate -> 1-hexadec-9-enoyl-sn-glycerol 3-phosphate + H+ + Hexadecenoate (n-C16:1) in the periplasm. Phospholipase A2 (phosphatidate, n-C16:1) (periplasm), encoded by WP_051549080.1.
- 1-hexadec-9-enoyl-sn-glycerol 3-phosphate + H2O -> Glycerol 3-phosphate + H+ + Hexadecenoate (n-C16:1) in the periplasm. Lysophospholipase L1 (2-acylglycerophosphotidate, n-C16:1) (periplasm), encoded by WP_026633510.1.
- H2O + 1,2-dioctadecanoyl-sn-glycerol 3-phosphate -> 1-octadecanoyl-sn-glycerol 3-phosphate + H+ + Octadecanoate (n-C18:0) in the periplasm. Phospholipase A2 (phosphatidate, n-C18:0) (periplasm) (EC 3.1.1.4), encoded by WP_051549080.1.
- 1-octadecanoyl-sn-glycerol 3-phosphate + H2O -> Glycerol 3-phosphate + H+ + Octadecanoate (n-C18:0) in the periplasm. Lysophospholipase L1 (2-acylglycerophosphotidate, n-C18:0) (periplasm) (EC 3.1.1.5), encoded by WP_026633510.1.
- H2O + 1,2-dioctadec-11-enoyl-sn-glycerol 3-phosphate -> 1-octadec-11-enoyl-sn-glycerol 3-phosphate + H+ + Octadecenoate (n-C18:1) in the periplasm. Phospholipase A2 (phosphatidate, n-C18:1) (periplasm), encoded by WP_051549080.1.
- 1-octadec-11-enoyl-sn-glycerol 3-phosphate + H2O -> Glycerol 3-phosphate + H+ + Octadecenoate (n-C18:1) in the periplasm. Lysophospholipase L1 (2-acylglycerophosphotidate, n-C18:1) (periplasm), encoded by WP_026633510.1.
- H2O + Phosphatidylethanolamine (didodecanoyl, n-C12:0) -> 1-Acyl-sn-glycero-3-phosphoethanolamine (n-C12:0) + Dodecanoate (n-C12:0) + H+ in the periplasm. Phospholipase A2 (phosphatidylethanolamine, n-C12:0) (periplasm), encoded by WP_051549080.1.
- 1-Acyl-sn-glycero-3-phosphoethanolamine (n-C12:0) + H2O -> Dodecanoate (n-C12:0) + Sn-Glycero-3-phosphoethanolamine + H+ in the periplasm. Lysophospholipase L1 (2-acylglycerophosphoethanolamine, n-C12:0) (periplasm), encoded by WP_026633510.1.
- H2O + Phosphatidylethanolamine (ditetradecanoyl, n-C14:0) -> 1-Acyl-sn-glycero-3-phosphoethanolamine (n-C14:0) + H+ + Tetradecanoate (n-C14:0) in the periplasm. Phospholipase A2 (phosphatidylethanolamine, n-C14:0) (periplasm), encoded by WP_051549080.1.
- 1-Acyl-sn-glycero-3-phosphoethanolamine (n-C14:0) + H2O -> Sn-Glycero-3-phosphoethanolamine + H+ + Tetradecanoate (n-C14:0) in the periplasm. Lysophospholipase L1 (2-acylglycerophosphoethanolamine, n-C14:0) (periplasm), encoded by WP_026633510.1.
- H2O + Phosphatidylethanolamine (ditetradec-7-enoyl, n-C14:1) -> 1-Acyl-sn-glycero-3-phosphoethanolamine (n-C14:1) + H+ + Tetradecenoate (n-C14:1) in the periplasm. Phospholipase A2 (phosphatidylethanolamine, n-C14:1) (periplasm), encoded by WP_051549080.1.
- 1-Acyl-sn-glycero-3-phosphoethanolamine (n-C14:1) + H2O -> Sn-Glycero-3-phosphoethanolamine + H+ + Tetradecenoate (n-C14:1) in the periplasm. Lysophospholipase L1 (2-acylglycerophosphoethanolamine, n-C14:1) (periplasm), encoded by WP_026633510.1.
- H2O + Phosphatidylethanolamine (dihexadecanoyl, n-C16:0) -> 1-Acyl-sn-glycero-3-phosphoethanolamine (n-C16:0) + H+ + Hexadecanoate (n-C16:0) in the periplasm. Phospholipase A2 (phosphatidylethanolamine, n-C16:0) (periplasm), encoded by WP_051549080.1.
- 1-Acyl-sn-glycero-3-phosphoethanolamine (n-C16:0) + H2O -> Sn-Glycero-3-phosphoethanolamine + H+ + Hexadecanoate (n-C16:0) in the periplasm. Lysophospholipase L1 (2-acylglycerophosphoethanolamine, n-C16:0) (periplasm), encoded by WP_026633510.1.
- H2O + Phosphatidylethanolamine (dihexadec-9enoyl, n-C16:1) -> 1-Acyl-sn-glycero-3-phosphoethanolamine (n-C16:1) + H+ + Hexadecenoate (n-C16:1) in the periplasm. Phospholipase A2 (phosphatidylethanolamine, n-C16:1) (periplasm), encoded by WP_051549080.1.
- 1-Acyl-sn-glycero-3-phosphoethanolamine (n-C16:1) + H2O -> Sn-Glycero-3-phosphoethanolamine + H+ + Hexadecenoate (n-C16:1) in the periplasm. Lysophospholipase L1 (2-acylglycerophosphoethanolamine, n-C16:1) (periplasm), encoded by WP_026633510.1.
- H2O + Phosphatidylethanolamine (dioctadecanoyl, n-C18:0) -> 1-Acyl-sn-glycero-3-phosphoethanolamine (n-C18:0) + H+ + Octadecanoate (n-C18:0) in the periplasm. Phospholipase A2 (phosphatidylethanolamine, n-C18:0) (periplasm), encoded by WP_051549080.1.
- 1-Acyl-sn-glycero-3-phosphoethanolamine (n-C18:0) + H2O -> Sn-Glycero-3-phosphoethanolamine + H+ + Octadecanoate (n-C18:0) in the periplasm. Lysophospholipase L1 (2-acylglycerophosphoethanolamine, n-C18:0) (periplasm), encoded by WP_026633510.1.
- H2O + Phosphatidylethanolamine (dioctadec-11-enoyl, n-C18:1) -> 1-Acyl-sn-glycero-3-phosphoethanolamine (n-C18:1) + H+ + Octadecenoate (n-C18:1) in the periplasm. Phospholipase A2 (phosphatidylethanolamine, n-C18:1) (periplasm), encoded by WP_051549080.1.
- 1-Acyl-sn-glycero-3-phosphoethanolamine (n-C18:1) + H2O -> Sn-Glycero-3-phosphoethanolamine + H+ + Octadecenoate (n-C18:1) in the periplasm. Lysophospholipase L1 (2-acylglycerophosphoethanolamine, n-C18:1) (periplasm), encoded by WP_026633510.1.